# Citrate cycle (TCA cycle) - Rhizoctonia solani
KEGG pathway rsx00020
Organism: Rhizoctonia solani (Eukaryotes > Fungi > Basidiomycetes > Agaricomycetes)
The steps and any description are KEGG's general ones. This genome's genes are matched to them by orthology.
Only part of this genome's gene assignments is listed here.
Class: Metabolism > Carbohydrate metabolism

[Citrate cycle, first carbon oxidation, oxaloacetate => 2-oxoglutarate (module M00010, complete in this genome)]
1) Oxaloacetate + Acetyl-CoA <=> Citrate. Citrate + CoA <=> Acetyl-CoA + H2O + Oxaloacetate (R00351, EC 2.3.3.1, 2.3.3.5). Catalysed by citrate synthase: RhiXN_03042, RhiXN_03296; 2-methylcitrate synthase: RhiXN_02080.
2) Citrate <=> Isocitrate. Citrate <=> cis-Aconitate + H2O (R01325, EC 4.2.1.3). Catalysed by aconitate hydratase: RhiXN_11954. Then: Isocitrate <=> cis-Aconitate + H2O (R01900, EC 4.2.1.3). Catalysed by aconitate hydratase: RhiXN_11954. Alternatively: Citrate <=> Isocitrate (R01324, EC 4.2.1.3). Catalysed by aconitate hydratase: RhiXN_11954.
3) Isocitrate => 2-Oxoglutarate. Isocitrate + NADP+ <=> Oxalosuccinate + NADPH + H+ (R01899, EC 1.1.1.42). Catalysed by isocitrate dehydrogenase: RhiXN_00631. Then: Oxalosuccinate <=> 2-Oxoglutarate + CO2 (R00268, EC 1.1.1.42). Catalysed by isocitrate dehydrogenase: RhiXN_00631. Alternatively: Isocitrate + NADP+ <=> 2-Oxoglutarate + CO2 + NADPH + H+ (R00267, EC 1.1.1.42). Catalysed by isocitrate dehydrogenase: RhiXN_00631. Alternatively: Isocitrate + NAD+ <=> 2-Oxoglutarate + CO2 + NADH + H+ (R00709, EC 1.1.1.41). Catalysed by isocitrate dehydrogenase (NAD+): RhiXN_04258, RhiXN_04519.

[Pyruvate oxidation, pyruvate => acetyl-CoA (module M00307, complete in this genome)]
1) Pyruvate + Thiamin diphosphate => 2-(alpha-Hydroxyethyl)thiamine diphosphate. Pyruvate + Thiamin diphosphate <=> 2-(alpha-Hydroxyethyl)thiamine diphosphate + CO2 (R00014, EC 1.2.4.1). Catalysed by pyruvate dehydrogenase E1 component subunit alpha: RhiXN_03056; pyruvate dehydrogenase E1 component subunit beta: RhiXN_04152.
2) 2-(alpha-Hydroxyethyl)thiamine diphosphate + Enzyme N6-(lipoyl)lysine <=> [Dihydrolipoyllysine-residue acetyltransferase] S-acetyldihydrolipoyllysine + Thiamin diphosphate (R03270, EC 1.2.4.1). Catalysed by pyruvate dehydrogenase E1 component subunit alpha: RhiXN_03056; pyruvate dehydrogenase E1 component subunit beta: RhiXN_04152.
3) [Dihydrolipoyllysine-residue acetyltransferase] S-acetyldihydrolipoyllysine <=> Acetyl-CoA + Enzyme N6-(dihydrolipoyl)lysine. Acetyl-CoA + Enzyme N6-(dihydrolipoyl)lysine <=> CoA + [Dihydrolipoyllysine-residue acetyltransferase] S-acetyldihydrolipoyllysine (R02569, EC 2.3.1.12). Catalysed by pyruvate dehydrogenase E2 component (dihydrolipoyllysine-residue acetyltransferase): RhiXN_11332.
Alternative to steps 1-3: Pyruvate => Acetyl-CoA. Pyruvate + CoA + NAD+ <=> Acetyl-CoA + CO2 + NADH + H+ (R00209, EC 1.2.1.104). Catalysed by pyruvate dehydrogenase E1 component subunit alpha: RhiXN_03056; pyruvate dehydrogenase E1 component subunit beta: RhiXN_04152; dihydrolipoyl dehydrogenase: RhiXN_12123; pyruvate dehydrogenase E2 component (dihydrolipoyllysine-residue acetyltransferase): RhiXN_11332.
4) Enzyme N6-(dihydrolipoyl)lysine <=> Enzyme N6-(lipoyl)lysine. Enzyme N6-(dihydrolipoyl)lysine + NAD+ <=> Enzyme N6-(lipoyl)lysine + NADH + H+ (R07618, EC 1.8.1.4). Catalysed by dihydrolipoyl dehydrogenase: RhiXN_12123.

[Citrate cycle (TCA cycle, Krebs cycle) (module M00009, partly present)]
1) Acetyl-CoA + Oxaloacetate <=> Citrate. Reaction R00351 (RhiXN_03042, RhiXN_03296, RhiXN_02080), as in step 1 of module M00010.
2) Citrate <=> Isocitrate. Reaction R01325 (RhiXN_11954), as in step 2 of module M00010. Then: Reaction R01900 (RhiXN_11954), as in step 2 of module M00010. Alternatively: Reaction R01324 (RhiXN_11954), as in step 2 of module M00010.
3) Isocitrate => 2-Oxoglutarate. Reaction R01899 (RhiXN_00631), as in step 3 of module M00010. Then: Reaction R00268 (RhiXN_00631), as in step 3 of module M00010. Alternatively: Reaction R00267 (RhiXN_00631), as in step 3 of module M00010. Alternatively: Reaction R00709 (RhiXN_04258, RhiXN_04519), as in step 3 of module M00010.
4) 2-Oxoglutarate + Enzyme N6-(lipoyl)lysine => [Dihydrolipoyllysine-residue succinyltransferase] S-succinyldihydrolipoyllysine. 2-Oxoglutarate + Thiamin diphosphate <=> 3-Carboxy-1-hydroxypropyl-ThPP + CO2 (R00621, EC 1.2.4.2). Catalysed by 2-oxoglutarate dehydrogenase E1 component: RhiXN_09325. Then: 3-Carboxy-1-hydroxypropyl-ThPP + Enzyme N6-(lipoyl)lysine <=> [Dihydrolipoyllysine-residue succinyltransferase] S-succinyldihydrolipoyllysine + Thiamin diphosphate (R03316, EC 1.2.4.2). Catalysed by 2-oxoglutarate dehydrogenase E1 component: RhiXN_09325. Alternatively: 2-Oxoglutarate + Enzyme N6-(lipoyl)lysine <=> [Dihydrolipoyllysine-residue succinyltransferase] S-succinyldihydrolipoyllysine + CO2 (R01700, EC 1.2.4.2). Catalysed by 2-oxoglutarate dehydrogenase E1 component: RhiXN_09325.
5) [Dihydrolipoyllysine-residue succinyltransferase] S-succinyldihydrolipoyllysine <=> Succinyl-CoA + Enzyme N6-(dihydrolipoyl)lysine. Succinyl-CoA + Enzyme N6-(dihydrolipoyl)lysine <=> CoA + [Dihydrolipoyllysine-residue succinyltransferase] S-succinyldihydrolipoyllysine (R02570, EC 2.3.1.61). Catalysed by 2-oxoglutarate dehydrogenase E2 component (dihydrolipoamide succinyltransferase): RhiXN_00646.
6) Enzyme N6-(dihydrolipoyl)lysine <=> Enzyme N6-(lipoyl)lysine. Reaction R07618 (RhiXN_12123), as in step 4 of module M00307.
7) Succinyl-CoA <=> Succinate. GTP + Succinate + CoA <=> GDP + Orthophosphate + Succinyl-CoA (R00432, EC 6.2.1.4). Catalysed by succinyl-CoA synthetase alpha subunit: RhiXN_01784. Alternatively: ITP + Succinate + CoA <=> IDP + Orthophosphate + Succinyl-CoA (R00727, EC 6.2.1.4). Catalysed by succinyl-CoA synthetase alpha subunit: RhiXN_01784.
8) Succinate <=> Fumarate. Quinone + Succinate <=> Hydroquinone + Fumarate (R02164, EC 1.3.5.1). Catalysed by succinate dehydrogenase (ubiquinone) flavoprotein subunit: RhiXN_01730; succinate dehydrogenase (ubiquinone) iron-sulfur subunit: RhiXN_05829.
9) Fumarate <=> (S)-Malate. (S)-Malate <=> Fumarate + H2O (R01082, EC 4.2.1.2). Catalysed by fumarate hydratase, class II: RhiXN_11323.
10) (S)-Malate <=> Oxaloacetate. (S)-Malate + NAD+ <=> Oxaloacetate + NADH + H+ (R00342, EC 1.1.1.37). Catalysed by malate dehydrogenase: RhiXN_12019.

[Further reactions]
Acetyl-CoA + Oxaloacetate <=> Citrate. ATP + Citrate + CoA <=> ADP + Orthophosphate + Acetyl-CoA + Oxaloacetate (R00352, EC 2.3.3.8). Catalysed by ATP citrate (pro-S)-lyase: RhiXN_08221, RhiXN_08224.
Oxaloacetate => Phosphoenolpyruvate. ATP + Oxaloacetate <=> ADP + Phosphoenolpyruvate + CO2 (R00341, EC 4.1.1.49). Catalysed by phosphoenolpyruvate carboxykinase (ATP): RhiXN_06279.
Pyruvate => Oxaloacetate. ATP + Pyruvate + HCO3- <=> ADP + Orthophosphate + Oxaloacetate (R00344, EC 6.4.1.1). Catalysed by pyruvate carboxylase: RhiXN_05107.

[Modules complete in this genome]
Citrate cycle, first carbon oxidation, oxaloacetate => 2-oxoglutarate (M00010)
Gluconeogenesis, oxaloacetate => fructose-6P (M00003)
Pyruvate oxidation, pyruvate => acetyl-CoA (M00307)
